Putrescine degradation in Crypturellus undulatus

Class: Amine and polyamine degradation. Proteins placed by automatic annotation (unreviewed entries).

Sub-pathway: N-acetylputrescine from putrescine
Step 1 of 1: diamine N-acetyltransferase (EC 2.3.1.57). Genes: Sat1_1 (CRYUND_R09016, A0A7K4LID3)
  an alkane-alpha,omega-diamine + acetyl-CoA = an N-acetylalkane-alpha,omega-diamine + CoA + H(+) [RHEA:11116]
  spermidine + acetyl-CoA = N(1)-acetylspermidine + CoA + H(+) [RHEA:28150]
  spermine + acetyl-CoA = N(1)-acetylspermine + CoA + H(+) [RHEA:33099]
